Pathway: Epithelial cell signaling in Helicobacter pylori infection - Helicobacter felis
KEGG pathway hfe05120
Organism: Helicobacter felis (Prokaryotes > Bacteria > Campylobacterota > Helicobacter)
Genes are placed on KEGG's reference pathway by orthology. The organism may not use every step.
Class: Human Diseases > Infectious disease: bacterial

## Interactions and regulation (reference wiring, genes placed by orthology)
  Key: -> activation, -| inhibition, => induced expression, =| repressed expression, --- binding, -+- dissociation, ..> indirect effect, -/- lost interaction, ... state change.
  ureI is linked to the complex of ureB/ureB2 + ureA/ureA2 via Urea
  Ammonia is linked to the complex of ureB/ureB2 + ureA/ureA2 (relation type not given)

## Genes
  ureB (HFELIS_11980): urease subunit B [K01428; EC 3.5.1.5]
  ureB2 (HFELIS_13570): urease alpha subunit [K01428; EC 3.5.1.5]
  ureI (HFELIS_11990): putative Urease accessory protein UreI [K03191]
  HFELIS_01190: VirB11 homologue [K03196; EC 7.4.2.8]
  HFELIS_03980: collagenase [K08303; EC 3.4.-.-]
  ureA (HFELIS_11970): fusion of urease beta and gamma subunits [K14048; EC 3.5.1.5]
  ureA2 (HFELIS_13560): putative fusion of urease beta and gamma subunits [K14048; EC 3.5.1.5]
